Organism: Brassica oleracea
Source: MapMan bin assignment (PLAZA 5.0)

Genes assigned to this bin (2):
- BolC4t21791H
- BolC4t28709H

MapMan bin: Cellular respiration > oxidative phosphorylation > NADH dehydrogenase complex > non-core modules > alpha subcomplex > component NDUFA3
Identifier: 2.4.1.4.1.3
Parent bin: Cellular respiration > oxidative phosphorylation > NADH dehydrogenase complex > non-core modules > alpha subcomplex
